MapMan bin: Clade-specific metabolism > Brassicaceae > glucosinolate degradation > nitrilase
Species: Capsicum annuum
Database: MapMan bin assignment (PLAZA 5.0)
Identifier: 30.1.2.5
Parent bin: Clade-specific metabolism > Brassicaceae > glucosinolate degradation

Genes assigned to this bin (1):
- CAN.G745.22
